Protoporphyrin-IX biosynthesis in Hermanssonia centrifuga

Class: Porphyrin-containing compound metabolism. Proteins placed by automatic annotation (unreviewed entries).

Sub-pathway: 5-aminolevulinate from glycine
Step 1 of 1: 5-aminolevulinate synthase (EC 2.3.1.37). Genes: PHLCEN_2v10752 (A0A2R6NN29), EW026_g924 (A0A4S4KT80)
  succinyl-CoA + glycine + H(+) = 5-aminolevulinate + CO2 + CoA [RHEA:12921]

Sub-pathway: coproporphyrinogen-III from 5-aminolevulinate
Step 1 of 4: porphobilinogen synthase (EC 4.2.1.24). Genes: PHLCEN_2v3157 (A0A2R6R129), EW026_g1503 (A0A4V3XBB1)
  2 5-aminolevulinate = porphobilinogen + 2 H2O + H(+) [RHEA:24064]
Step 4 of 4: uroporphyrinogen decarboxylase (EC 4.1.1.37). Genes: PHLCEN_2v10505 (A0A2R6NNG6), EW026_g2121 (A0A4S4KPY5)
  uroporphyrinogen III + 4 H(+) = coproporphyrinogen III + 4 CO2 [RHEA:19865]

Not placed at a step:
Other members. Genes: PHLCEN_2v13199 (A0A2R6NEW5), PHLCEN_2v7252 (A0A2R6NX22), EW026_g4909 (A0A4S4KGA5)
